# External stimuli response > symbiont > lipid biosynthesis

Organism: Sequoiadendron giganteum
Source: MapMan bin assignment (PLAZA 5.0)

External stimuli response > symbiont > lipid biosynthesis > palmitoyl-ACP thioesterase (FatM) (1):
SEGI_06125

External stimuli response > symbiont > lipid biosynthesis > glycerol-3-phosphate acyl transferase (RAM2) (4):
SEGI_00394 SEGI_27922 SEGI_34362 SEGI_36290

Identifier: 26.10.3
Parent bin: External stimuli response > symbiont
Child terms with annotated genes: External stimuli response > symbiont > lipid biosynthesis > palmitoyl-ACP thioesterase (FatM) (1); External stimuli response > symbiont > lipid biosynthesis > glycerol-3-phosphate acyl transferase (RAM2) (4)
